Peptidoglycan biosynthesis in Aspergillus fumigatiaffinis

Class: Cell wall biogenesis. Proteins placed by automatic annotation (unreviewed entries).

Member: UDP-N-acetylmuramate dehydrogenase (EC 1.3.1.98). Genes: CNMCM6805_005530 (A0A8H4HIE2)
  UDP-N-acetyl-alpha-D-muramate + NADP(+) = UDP-N-acetyl-3-O-(1-carboxyvinyl)-alpha-D-glucosamine + NADPH + H(+) [RHEA:12248]
